A KEGG organism pathway
Organism: Salinarchaeum sp. Harcht-Bsk1 (Prokaryotes > Archaea > Methanobacteriota > Salinarchaeum)
Projected from a reference pathway through KEGG orthologs, so not all of it need apply to this organism.

[Reactions]
* L-Glutamate => gamma-L-Glutamyl-L-cysteine. ATP + L-Glutamate + L-Cysteine <=> ADP + Orthophosphate + gamma-L-Glutamyl-L-cysteine (R00894, EC 6.3.2.2). Catalysed by glutamate---cysteine ligase / carboxylate-amine ligase: L593_10180.
* Glutathione => Cys-Gly + L-Glutamate. Glutathione + H2O <=> Cys-Gly + L-Glutamate (R00494, EC 3.4.19.13). Catalysed by gamma-glutamyltranspeptidase / glutathione hydrolase: L593_09255.
* Glutathione + L-Amino acid => (5-L-Glutamyl)-L-amino acid + Cys-Gly. Glutathione + L-Amino acid <=> Cys-Gly + (5-L-Glutamyl)-L-amino acid (R01262, EC 2.3.2.2). Catalysed by gamma-glutamyltranspeptidase / glutathione hydrolase: L593_09255.
* R-S-Glutathione => R-S-Cysteinylglycine + L-Glutamate. R-S-Glutathione + H2O <=> R-S-Cysteinylglycine + L-Glutamate (R03916, EC 2.3.2.2). Catalysed by gamma-glutamyltranspeptidase / glutathione hydrolase: L593_09255.
* NADP+ => NADPH. Isocitrate + NADP+ <=> 2-Oxoglutarate + CO2 + NADPH + H+ (R00267, EC 1.1.1.42). Catalysed by isocitrate dehydrogenase: L593_02850.
* NADP+ => NADPH. 6-Phospho-D-gluconate + NADP+ <=> D-Ribulose 5-phosphate + CO2 + NADPH + H+ (R01528, EC 1.1.1.44). Catalysed by 6-phosphogluconate dehydrogenase: L593_00450.

This pathway is Glutathione metabolism - Salinarchaeum sp. Harcht-Bsk1.
KEGG pathway sali00480
Class: Metabolism > Metabolism of other amino acids
